A KEGG organism pathway
Organism: Oceanobacillus jeddahense (Prokaryotes > Bacteria > Bacilli > Oceanobacillus)
Projected from a reference pathway through KEGG orthologs, so not all of it need apply to this organism.
Only part of this genome's gene assignments is listed here.

## Reactions
* 3-[(3aS,4S,5R,7aS)-5-Hydroxy-7a-methyl-1-oxooctahydro-1H-inden-4-yl]-3-oxopropanoyl-CoA => Acetyl-CoA + (3aS,4S,5R,7aS)-5-Hydroxy-7a-methyl-1-oxooctahydro-1H-indene-4-carboxyl-CoA. 3-[(3aS,4S,5R,7aS)-5-Hydroxy-7a-methyl-1-oxooctahydro-1H-inden-4-yl]-3-oxopropanoyl-CoA + CoA <=> (3aS,4S,5R,7aS)-5-Hydroxy-7a-methyl-1-oxooctahydro-1H-indene-4-carboxyl-CoA + Acetyl-CoA (R13479, EC 2.3.1.16). Catalysed by acetyl-CoA acyltransferase: NP439_18325, NP439_19705.
* 9-Carboxy-6-methyl-3,7-dioxononanoyl-CoA => Acetyl-CoA + 7-Carboxy-4-methyl-5-oxoheptanoyl-CoA. 9-Carboxy-6-methyl-3,7-dioxononanoyl-CoA + CoA <=> 7-Carboxy-4-methyl-5-oxoheptanoyl-CoA + Acetyl-CoA (R13483, EC 2.3.1.16). Catalysed by acetyl-CoA acyltransferase: NP439_18325, NP439_19705.
* 3,24-Dioxocholest-4-en-26-oyl-CoA => Propanoyl-CoA + 3-Oxochol-4-en-24-oyl-CoA. 3,24-Dioxocholest-4-en-26-oyl-CoA + CoA <=> 3-Oxochol-4-en-24-oyl-CoA + Propanoyl-CoA (R13467, EC 2.3.1.16). Catalysed by acetyl-CoA acyltransferase: NP439_18325, NP439_19705.
* 3,22-Dioxochol-4-en-24-oyl-CoA => Acetyl-CoA + 3-Oxopregnene-20-carboxyl-CoA. 3,22-Dioxochol-4-en-24-oyl-CoA + CoA <=> 3-Oxopregnene-20-carboxyl-CoA + Acetyl-CoA (R13471, EC 2.3.1.16). Catalysed by acetyl-CoA acyltransferase: NP439_18325, NP439_19705.

The pathway described above: Steroid degradation - Oceanobacillus jeddahense
KEGG pathway ojd00984
Class: Metabolism > Xenobiotics biodegradation and metabolism
